Pathway: Cationic antimicrobial peptide (CAMP) resistance - Aeromonas hydrophila MX16A
KEGG pathway aaj01503
Organism: Aeromonas hydrophila MX16A (Prokaryotes > Bacteria > other Gammaproteobacteria > Aeromonas)
Derived from the reference map by orthology, which does not show that the pathway is active here.
Class: Human Diseases > Drug resistance: antimicrobial

## Interactions and regulation (reference wiring, genes placed by orthology)
Key: -> activation, -| inhibition, => induced expression, =| repressed expression, --- binding, -+- dissociation, ..> indirect effect, -/- lost interaction, ... state change.
C18G peptide -> BOQ57_06580 [phoQ]
BOQ57_06580 [phoQ] -> BOQ57_06585 [phoP]
BOQ57_06585 [phoP] => BOQ57_04925 [arnB]; BOQ57_04920 [arnC]; BOQ57_04915 [arnA]; BOQ57_04910 [arnD]; BOQ57_04905 [arnT]; BOQ57_04900 [arnE]; BOQ57_04895 [arnF]
BOQ57_09220 [sapA] --- BOQ57_09215 [sapB]
BOQ57_00805 [cpxA] -> BOQ57_00810 [cpxR]
BOQ57_00810 [cpxR] => BOQ57_04560 [amiABC]; BOQ57_06410 [ldtA_B_C_E]/BOQ57_18710 [ldtA_B_C_E]; BOQ57_21745 [dsbA]; BOQ57_05485 [PPIA]
BOQ57_09205 [sapD] --- BOQ57_09215 [sapB]
BOQ57_09200 [sapF] --- BOQ57_09210 [sapC]
BOQ57_06255 [acrA] group (BOQ57_06255 [acrA], BOQ57_06560 [acrA], BOQ57_14945 [acrA], BOQ57_15170 [acrA], BOQ57_15225 [acrA], BOQ57_22165 [acrA]) --- BOQ57_06260 [acrB] group (BOQ57_06260 [acrB], BOQ57_06555 [acrB], BOQ57_14940 [acrB], BOQ57_15175 [acrB], BOQ57_15220 [acrB], BOQ57_22170 [acrB])
the complex of BOQ57_06255 [acrA] group + BOQ57_06260 [acrB] group --- BOQ57_18180 [tolC]/BOQ57_19670 [tolC]
BOQ57_05755 [lpxA] -> KDO2-lipid A

## Genes
BOQ57_06580: histidine kinase [K07637; EC 2.7.13.3]
BOQ57_06585: DNA-binding response regulator [K07660]
BOQ57_04925: UDP-4-amino-4-deoxy-L-arabinose--oxoglutarate aminotransferase [K07806; EC 2.6.1.87]
BOQ57_04920: undecaprenyl-phosphate 4-deoxy-4-formamido-L-arabinose transferase [K10012; EC 2.4.2.53]
BOQ57_04915: bifunctional UDP-glucuronic acid oxidase/UDP-4-amino-4-deoxy-L-arabinose formyltransferase [K10011; EC 2.1.2.13, 1.1.1.305]
BOQ57_04910: 4-deoxy-4-formamido-L-arabinose-phosphoundecaprenol deformylase [K13014; EC 3.5.1.-]
BOQ57_04905: 4-amino-4-deoxy-L-arabinose lipid A transferase [K07264; EC 2.4.2.43]
BOQ57_04900: 4-amino-4-deoxy-L-arabinose-phospho-UDP flippase [K12962]
BOQ57_04895: 4-amino-4-deoxy-L-arabinose-phospho-UDP flippase [K12963]
BOQ57_07370: phosphoethanolamine transferase [K03760; EC 2.7.8.43]
BOQ57_13675: phosphoethanolamine transferase [K03760; EC 2.7.8.43]
BOQ57_09220: ABC transporter substrate-binding protein [K19226]
BOQ57_09215: peptide ABC transporter permease [K19227]
BOQ57_09210: peptide ABC transporter permease [K19228]
BOQ57_09205: peptide ABC transporter ATP-binding protein [K19229]
BOQ57_09200: peptide ABC transporter ATP-binding protein [K19230]
BOQ57_00805: histidine kinase [K07640; EC 2.7.13.3]
BOQ57_00810: DNA-binding response regulator [K07662]
BOQ57_04560: N-acetylmuramoyl-L-alanine amidase [K01448; EC 3.5.1.28]
BOQ57_06410: peptidoglycan-binding protein [K19236]
BOQ57_18710: L,D-transpeptidase [K19236]
BOQ57_21745: thiol:disulfide interchange protein [K03673; EC 1.8.4.15]
BOQ57_05485: peptidylprolyl isomerase [K03767; EC 5.2.1.8]
BOQ57_06255: efflux transporter periplasmic adaptor subunit [K03585]
BOQ57_06560: efflux transporter periplasmic adaptor subunit [K03585]
BOQ57_14945: efflux transporter periplasmic adaptor subunit [K03585]
BOQ57_15170: efflux transporter periplasmic adaptor subunit [K03585]
BOQ57_15225: efflux transporter periplasmic adaptor subunit [K03585]
BOQ57_22165: efflux transporter periplasmic adaptor subunit [K03585]
BOQ57_06260: multidrug transporter AcrB [K18138]
BOQ57_06555: acriflavine resistance protein B [K18138]
BOQ57_14940: multidrug efflux RND transporter permease [K18138]
BOQ57_15175: RND transporter [K18138]
BOQ57_15220: multidrug transporter AcrB [K18138]
BOQ57_22170: transporter [K18138]
BOQ57_18180: hypothetical protein [K12340]
BOQ57_19670: outer membrane channel protein TolC [K12340]
BOQ57_05755: acyl-[acyl-carrier-protein]--UDP-N-acetylglucosamine O-acyltransferase [K00677; EC 2.3.1.129]
BOQ57_13665: hypothetical protein [K14205; EC 2.3.2.3]
